Organism: Fragaria vesca
Source: MapMan bin assignment (PLAZA 5.0)

Genes assigned to this bin (2):
- FvH4_6g37230
- FvH4_4g12700

MapMan bin: Vesicle trafficking > Golgi-ER retrograde trafficking > Coat protein I (COPI) coatomer machinery > coat protein complex > cargo adaptor F-subcomplex > subunit beta
Identifier: 22.2.1.1.4.1
Parent bin: Vesicle trafficking > Golgi-ER retrograde trafficking > Coat protein I (COPI) coatomer machinery > coat protein complex > cargo adaptor F-subcomplex
